L-leucine biosynthesis in Collinsella intestinalis

Class: Amino-acid biosynthesis. Proteins placed by automatic annotation (unreviewed entries).

Sub-pathway: L-leucine from 3-methyl-2-oxobutanoate
Step 4 of 4: branched-chain-amino-acid transaminase (EC 2.6.1.42). Genes: DW682_06115 (A0A414NDX1)
  L-isoleucine + 2-oxoglutarate = (S)-3-methyl-2-oxopentanoate + L-glutamate [RHEA:24801]
  L-valine + 2-oxoglutarate = 3-methyl-2-oxobutanoate + L-glutamate [RHEA:24813]
  L-leucine + 2-oxoglutarate = 4-methyl-2-oxopentanoate + L-glutamate [RHEA:18321]
